A KEGG organism pathway
Organism: Dendroctonus ponderosae (mountain pine beetle) (Eukaryotes > Animals > Insects > Coleoptera)
Derived from the reference map by orthology, which does not show that the pathway is active here.

## Interactions and regulation (reference wiring, genes placed by orthology)
The complex of Abi + HSPC300 + Hem + Sra-1 activates Arpc4 group (Arpc4, Arpc3A, Arpc1, Arp2, Arpc2, 109538565 [ARPC5], 125505298 [ARPC5], 109540302 [ACTR3], 125505262 [ACTR3]).
Arpc4 group activates 109534455 [ACTB_G1] group (109534455 [ACTB_G1], 109536631 [ACTB_G1], 109538069 [ACTB_G1], 109544131 [ACTB_G1], 125502359 [ACTB_G1]).
wg group (wg, Wnt6, Wnt2, 109537233 [WNT4], 109536340 [WNT5], 109534721 [WNT11], 109537475 [WNT9], 109537490 [WNT9]) activates the complex of arr + fz group (fz, 109539913 [FZD5_8], 109536652 [FZD4], 109544660 [FZD4]).
The complex of arr + fz group activates dsh.
dsh inhibits the complex of 109543135 [GSK3B] + Axn.
109546958 [CDH23] dissociates from p120ctn and 109544371 [CTNNB1].
p120ctn activates Vav.
p120ctn inhibits Rho1/109544337 [RHOA].
Vav activates 109542387 [CDC42] and Mtl group (Mtl, Rac1, 109533234 [RAC1], 109537504 [RAC1]).
Rho1/109544337 [RHOA] activates 109540296 [ROCK1].
109540296 [ROCK1] indirectly activates 109540103 [IKBKB].
109540103 [IKBKB] activates cact by phosphorylation.
109544371 [CTNNB1] indirectly activates 109544371 [CTNNB1].
109544371 [CTNNB1] dissociates from 109540958 [CTNNA].
109544371 [CTNNB1] activates the complex of pan + nej.
109540958 [CTNNA] inhibits 109540103 [IKBKB].
109543135 [GSK3B] inhibits 109544371 [CTNNB1] by phosphorylation.
Axn activates the complex of 109543135 [GSK3B] + 109537748 [CSNK1A].
109546958 [CDH23] binds 109544371 [CTNNB1] and p120ctn.
109546958 [CDH23] activates Egfr and Cad96Ca.
p120ctn activates RhoGAPp190.
RhoGAPp190 inhibits Rho1/109544337 [RHOA].
109544371 [CTNNB1] binds 109540958 [CTNNA].
109540958 [CTNNA] binds jub, 109534455 [ACTB_G1] group and pyd group (pyd, 109540285 [AF6], 109537106 [VCL], 109535688 [ACTN1_4]).
109540958 [CTNNA] activates the complex of kibra + Mer.
jub indirectly activates the complex of scalloped + yki.
jub inhibits the complex of wts + mats.
The complex of wts + mats inhibits the complex of scalloped + yki by phosphorylation.
pyd group binds 109534455 [ACTB_G1] group.
kibra activates the complex of wts + mats.
Mer activates the complex of sav + hpo/109545862 [STK3].
The complex of sav + hpo/109545862 [STK3] activates wts by phosphorylation.
Tao activates lic by phosphorylation.
lic activates 109540885 [P38] by phosphorylation.
109540885 [P38] activates Tao.
Egfr indirectly activates Ras64B/Ras85D/109535138 [MRAS].
Dsor1 activates 109535163 [ERK]/125504664 [ERK] by phosphorylation.
The complex of Abi + HSPC300 + Hem + Sra-1 activates Arpc4 group.
109534455 [ACTB_G1] group indirectly activates Lcch3 group (Lcch3, Rdl, 109538793 [GABRA], 109546062 [GABRA]).
Sur-8 activates Ras64B/Ras85D/109535138 [MRAS].
109546174 [PCDH15] binds 109546958 [CDH23].
109546958 [CDH23] binds Sans/109535041 [USH1C].
Sans/109535041 [USH1C] binds Myo95E group (Myo95E, Myo31DF, 109546835 [MYO1], 109533753 [MYO7A], 109539823 [MYO7A]).
109546958 [CDH23] binds 109546174 [PCDH15].
109546174 [PCDH15] binds the complex of Tmhs/109542676 [LHFPL] + 109545253 [TMIE] + 109536118 [TMC]/109545318 [TMC]/109546361 [TMC] + Cib2.
wg group activates the complex of arr + fz group.
The complex of arr + fz group indirectly activates 109544371 [CTNNB1].
109544371 [CTNNB1] activates the complex of pan + nej.
ds binds ft.
ft binds 109541401 [AMOTL], the complex of 109536881 [MPDZ]/109540469 [MPDZ] + 109538167 [MPP5] and Gug.
stan binds the complex of stan + Vang.
kug binds Gug, Abi group (Abi, Hem, Sra-1, HSPC300) and ena.
Vang activates 109536006 [PRICKLE].
109536340 [WNT5]/109534721 [WNT11] activates the complex of stan + fz group.
The complex of stan + fz group activates the complex of dsh + 109544612 [ANKRD6]/125502324 [ANKRD6].
The complex of dsh + 109544612 [ANKRD6]/125502324 [ANKRD6] activates DAAM.
The complex of dsh + 109544612 [ANKRD6]/125502324 [ANKRD6] indirectly activates Mtl group.
DAAM dissociates from Rho1/109544337 [RHOA].
Rho1/109544337 [RHOA] indirectly activates bsk/125503343 [JNK].
Mtl group indirectly activates bsk/125503343 [JNK].

## Genes
109546958: cadherin-23 [K06813]
p120ctn (109540948): catenin delta-2 isoform X2 [K23491]
Vav (109542805): protein vav [K05730]
109542387: cdc42 homolog [K04393]
109533234: ras-like GTP-binding protein RhoL [K04392]
109537504: ras-like GTP-binding protein RhoL isoform X1 [K04392]
Mtl (109538145): ras-related C3 botulinum toxin substrate 1 [K04392]
Rac1 (109541773): ras-related protein Rac1 [K04392]
109544337: ras-like GTP-binding protein Rho1 [K04513]
Rho1 (125502764): ras-like GTP-binding protein Rho1 [K04513]
109540296: rho-associated protein kinase 1 [K04514; EC 2.7.11.39]
109544371: armadillo segment polarity protein isoform X1 [K02105]
109537233: protein Wnt-4 [K00408]
109536340: protein Wnt-5b [K00444]
Wnt6 (109545719): protein Wnt-6 [K00445]
Wnt2 (109536345): protein Wnt-2 [K00572]
109537475: protein Wnt-4 [K01064]
109537490: protein Wnt-4 [K01064]
109534721: protein Wnt-11b-1 [K01384]
wg (109545715): protein Wnt-1 [K03209]
109536652: frizzled-4 isoform X1 [K02354]
109544660: frizzled-4 [K02354]
109539913: frizzled-2 [K02375]
fz (109536046): frizzled-7-B [K02432]
arr (109535376): low-density lipoprotein receptor-related protein 6 isoform X1 [K03068]
dsh (109539978): segment polarity protein dishevelled homolog DVL-3 isoform X1 [K02353]
109543135: glycogen synthase kinase-3 beta isoform X1 [K03083; EC 2.7.11.26]
Axn (109538975): axin isoform X1 [K02157]
pan (109535398): protein pangolin, isoforms A/H/I/S isoform X1 [K04491]
nej (109535502): CREB-binding protein isoform X1 [K04498; EC 2.3.1.48]
109540958: catenin alpha isoform X1 [K05691]
109540103: inhibitor of nuclear factor kappa-B kinase subunit alpha [K07209; EC 2.7.11.10]
cact (109538735): NF-kappa-B inhibitor cactus [K04734]
kibra (109534953): protein kibra isoform X1 [K16685]
Mer (109542952): merlin [K16684]
mats (109539244): MOB kinase activator-like 1 isoform X2 [K06685]
wts (109539812): serine/threonine-protein kinase Warts isoform X1 [K08791; EC 2.7.11.1]
hpo (109541048): serine/threonine-protein kinase 3 [K04412]
109545862: serine/threonine-protein kinase 3 [K04412]
sav (109536841): scaffold protein salvador [K16686]
yki (109537927): transcriptional coactivator YAP1-A isoform X1 [K16687]
scalloped (109541374): transcriptional enhancer factor TEF-1 isoform X1 [K09448]
jub (109538670): LIM domain-containing protein jub isoform X1 [K16682]
109534455: actin, muscle [K05692]
109536631: actin-5C [K05692]
109538069: actin, muscle [K05692]
109544131: actin, cytoplasmic [K05692]
125502359: actin-5C [K05692]
109540285: afadin isoform X1 [K05702]
pyd (109545296): tight junction protein ZO-1 isoform X1 [K05701]
109537106: vinculin isoform X1 [K05700]
109535688: alpha-actinin, sarcomeric isoform X1 [K05699]
RhoGAPp190 (109535759): rho GTPase-activating protein 190 [K05732]
Egfr (109536124): epidermal growth factor receptor [K04361; EC 2.7.10.1]
Cad96Ca (109536590): tyrosine kinase receptor Cad96Ca [K04362; EC 2.7.10.1]
Ras85D (109539276): ras-like protein 1 [K07827]
109535138: ras-related protein M-Ras [K07831]
Ras64B (109532747): ras-like protein 2 [K07830]
Dsor1 (109540984): dual specificity mitogen-activated protein kinase kinase dSOR1 isoform X1 [K04368; EC 2.7.12.2]
109535163: mitogen-activated protein kinase 1 [K04371; EC 2.7.11.24]
125504664: mitogen-activated protein kinase 1-like [K04371; EC 2.7.11.24]
Sur-8 (109544117): leucine-rich repeat protein soc-2 homolog [K19613]
14-3-3zeta (109537909): 14-3-3 protein zeta isoform X1 [K16197]
14-3-3epsilon (109535538): 14-3-3 protein epsilon [K06630]
Hem (109543347): membrane-associated protein Hem [K05750]
Abi (109539277): abl interactor 2 isoform X1 [K05751]
Sra-1 (109540930): cytoplasmic FMR1-interacting protein [K05749]
HSPC300 (109540458): probable protein BRICK1-A [K05752]
Arp2 (109543293): actin-related protein 2 isoform X1 [K17260]
109540302: actin-related protein 3 [K18584]
125505262: actin-related protein 3 [K18584]
Arpc1 (109544263): actin-related protein 2/3 complex subunit 1A-B [K05757]
Arpc2 (109544567): probable actin-related protein 2/3 complex subunit 2 [K05758]
Arpc3A (109533287): actin-related protein 2/3 complex subunit 3 [K05756]
Arpc4 (109537105): actin-related protein 2/3 complex subunit 4 [K05755]
109538565: actin-related protein 2/3 complex subunit 5-C [K05754]
125505298: actin-related protein 2/3 complex subunit 5-C-like [K05754]
Fak (109534059): focal adhesion kinase 1 [K05725; EC 2.7.10.2]
109537748: casein kinase I isoform X1 [K08957; EC 2.7.11.1]
109536145: disintegrin and metalloproteinase domain-containing protein 10 [K06704; EC 3.4.24.81]
kuz (109543348): disintegrin and metalloproteinase domain-containing protein 10 isoform X1 [K06704; EC 3.4.24.81]
109546236: disintegrin and metalloproteinase domain-containing protein 10 [K06704; EC 3.4.24.81]
109543807: presenilin homolog isoform X1 [K04505; EC 3.4.23.-]
109536572: gamma-secretase subunit pen-2 [K06170]
109542943: nicastrin [K06171]
aph-1 (109540794): gamma-secretase subunit Aph-1 [K06172]
109537959: serine/threonine-protein phosphatase PP1-alpha isoform X1 [K06269; EC 3.1.3.16]
109540023: serine/threonine-protein phosphatase alpha-2 isoform [K06269; EC 3.1.3.16]
109532849: tyrosine-protein kinase Drl [K05128; EC 2.7.10.1]
dnt (109541090): tyrosine-protein kinase Dnt [K05128; EC 2.7.10.1]
Tao (109543873): serine/threonine-protein kinase Tao isoform X1 [K04429; EC 2.7.11.1]
lic (109536941): dual specificity mitogen-activated protein kinase kinase 3 [K04432; EC 2.7.12.2]
109540885: mitogen-activated protein kinase p38b [K04441; EC 2.7.11.24]
109538793: gamma-aminobutyric acid receptor alpha-like [K05175]
109546062: gamma-aminobutyric acid receptor subunit alpha-1 [K05175]
Lcch3 (109533781): LOW QUALITY PROTEIN: gamma-aminobutyric acid receptor subunit beta-like [K05181]
Rdl (109542303): gamma-aminobutyric acid receptor subunit beta [K05181]
109546174: cadherin-99C isoform X1 [K16500]
109535041: harmonin isoform X1 [K21877]
Sans (109545362): Usher syndrome type-1G protein homolog [K21878]
109533753: myosin-VIIa isoform X1 [K10359]
109539823: myosin-VIIa isoform X1 [K10359]
Myo95E (109539754): unconventional myosin-Ib [K10356]
Myo31DF (109545261): unconventional myosin ID isoform X1 [K10356]
109546835: unconventional myosin IC [K10356]
109542676: LHFPL tetraspan subfamily member 2 protein [K23893]
Tmhs (109543509): LHFPL tetraspan subfamily member 3 protein [K23893]
109545253: transmembrane inner ear expressed protein isoform X1 [K23907]
109536118: transmembrane channel-like protein 7 [K21988]
109545318: transmembrane channel-like protein 7 isoform X2 [K21988]
109546361: transmembrane channel-like protein [K21988]
Cib2 (109540859): calcium and integrin-binding family member 2 isoform X1 [K23837]
ds (109534671): protein dachsous [K16507]
ft (109534948): cadherin-related tumor suppressor isoform X1 [K16669]
109541401: uncharacterized protein LOC109541401 isoform X2 [K06104]
109536881: patj homolog [K06095]
109540469: uncharacterized protein LOC109540469 isoform X1 [K06095]
109538167: protein PALS1 [K06091]
Gug (109542924): arginine-glutamic acid dipeptide repeats protein isoform X1 [K05628]
kug (109546218): fat-like cadherin-related tumor suppressor homolog isoform X3 [K16506]
ena (109544847): protein enabled isoform X1 [K05746]
stan (109545475): protocadherin-like wing polarity protein stan isoform X1 [K04600]
Vang (109535572): vang-like protein 2 isoform X1 [K04510]
109536006: protein prickle isoform X1 [K04511]
109544612: uncharacterized protein LOC109544612 [K21435]
125502324: ankyrin repeat domain-containing protein 6-like [K21435]
DAAM (109541358): disheveled-associated activator of morphogenesis 1 [K04512]
bsk (109542184): stress-activated protein kinase JNK isoform X1 [K04440; EC 2.7.11.24]
125503343: stress-activated protein kinase JNK-like [K04440; EC 2.7.11.24]

This pathway is Cadherin signaling - Dendroctonus ponderosae (mountain pine beetle).
KEGG pathway dpa04519
